Pantothenate and CoA biosynthesis in Rickettsia massiliae (strain Mtu5)
Subsystem of Path2Models BMID000000141679, a genome-scale metabolic model of Rickettsia massiliae (strain Mtu5). It holds 7 reactions and 6 genes.
The model assigns no subsystems; reactions are grouped by the KEGG pathway of their KEGG reaction, so a group may be only a fragment of its pathway. Arrows are two-way because the pipeline did not curate directions.

- 3-methyl-2-oxobutanoate + L-glutamate <=> L-valine zwitterion + 2-oxoglutarate in the intracellular. L-Valine:2-oxoglutarate aminotransferase (EC 2.6.1.42, 2.6.1.6), encoded by RMA_0609 or MetaCyc_GJD3_617_MONOMER. KEGG R01214.
- H(+) + CoA + ADP <=> ATP + 3'-dephospho-CoA(2-) in the intracellular. ATP:dephospho-CoA 3'-phosphotransferase (EC 2.7.1.24), encoded by RMA_1148 or MetaCyc_GJD3_1175_MONOMER. KEGG R00130.
- H(+) + ATP + D-pantetheine 4'-phosphate <=> diphosphate(3-) + 3'-dephospho-CoA(2-) in the intracellular. ATP:pantetheine-4'-phosphate adenylyltransferase (EC 2.7.7.3), no gene assigned. KEGG R03035.
- (R)-4'-phosphopantothenate + L-cysteine zwitterion + CTP(3-) <=> H(+) + diphosphate(3-) + CMP + N-[(R)-4-phosphonatopantothenoyl]-L-cysteinate in the intracellular. (R)-4'-Phosphopantothenate:L-cysteine ligase (EC 6.3.2.5), no gene assigned. KEGG R04231.
- H(+) + N-[(R)-4-phosphonatopantothenoyl]-L-cysteinate <=> CO(2) + D-pantetheine 4'-phosphate in the intracellular. N-[(R)-4'-Phosphopantothenoyl]-L-cysteine carboxy-lyase (EC 4.1.1.36), no gene assigned. KEGG R03269.
- H2O + holo-[acyl-carrier protein] <=> apo-[acyl-carrier protein] + D-pantetheine 4'-phosphate in the intracellular. [Acyl-carrier-protein] 4'-pantetheine-phosphohydrolase (EC 3.1.4.14), no gene assigned. KEGG R01623.
- CoA + apo-[acyl-carrier protein] <=> adenosine 3',5'-bisphosphate + holo-[acyl-carrier protein] in the intracellular. CoA:apo-[acyl-carrier-protein] pantetheinephosphotransferase (EC 2.7.8.-, 2.7.8.7), encoded by RMA_0914 or MetaCyc_GJD3_932_MONOMER. KEGG R01625.

Genes: RMA_0609, MetaCyc_GJD3_617_MONOMER, RMA_1148, MetaCyc_GJD3_1175_MONOMER, RMA_0914, MetaCyc_GJD3_932_MONOMER